Lipoprotein biosynthesis (N-acyl transfer) in Amycolatopsis keratiniphila

Class: Protein modification. Proteins placed by automatic annotation (unreviewed entries).

Member: apolipoprotein N-acyltransferase (EC 2.3.1.269). Genes: lnt (AORI_3990, R4SVL7)
  N-terminal S-1,2-diacyl-sn-glyceryl-L-cysteinyl-[lipoprotein] + a glycerophospholipid = N-acyl-S-1,2-diacyl-sn-glyceryl-L-cysteinyl-[lipoprotein] + a 2-acyl-sn-glycero-3-phospholipid + H(+) [RHEA:48228]
